L-alanine degradation via dehydrogenase pathway in Prauserella sediminis

Class: Amino-acid degradation. Proteins placed by automatic annotation (unreviewed entries).

Sub-pathway: NH(3) and pyruvate from L-alanine
Step 1 of 1: alanine dehydrogenase (EC 1.4.1.1). Genes: FB384_002853 (A0A839XPX5)
  L-alanine + NAD(+) + H2O = pyruvate + NH4(+) + NADH + H(+) [RHEA:18405]
